A KEGG organism pathway
Organism: Octadecabacter temperatus (Prokaryotes > Bacteria > Alphaproteobacteria > Octadecabacter)
The steps and any description are KEGG's general ones. This genome's genes are matched to them by orthology.

Reactions:
  Geranylgeranyl diphosphate => Prephytoene diphosphate. 2 Geranylgeranyl diphosphate <=> Diphosphate + Prephytoene diphosphate (R02065, EC 2.5.1.32). Catalysed by 15-cis-phytoene synthase: OSB_16210.
  Prephytoene diphosphate => 15-cis-Phytoene. Prephytoene diphosphate <=> Diphosphate + 15-cis-Phytoene (R04218, EC 2.5.1.32). Catalysed by 15-cis-phytoene synthase: OSB_16210.
  Prephytoene diphosphate => 15-cis-Phytoene. Prephytoene diphosphate <=> all-trans-Phytoene + Diphosphate (R07270, EC 2.5.1.32). Catalysed by 15-cis-phytoene synthase: OSB_16210.

Name of this pathway: Carotenoid biosynthesis - Octadecabacter temperatus
KEGG pathway otm00906
Class: Metabolism > Metabolism of terpenoids and polyketides
